External stimuli response > pathogen > effector-triggered immunity (ETI) network > RIN4-RPM1 immune signalling > RIN4-regulatory factor (GCN4)
Brassica oleracea, MapMan bin assignment (PLAZA 5.0)

Identifier: 26.9.2.2.4
Parent bin: External stimuli response > pathogen > effector-triggered immunity (ETI) network > RIN4-RPM1 immune signalling

Genes assigned to this bin (2):
- BolC8t50581H
- BolC4t25372H
